EMBL GEMs Pseudoalteromonas tunicata D2: Anaplerotic Reactions
Organism: Pseudoalteromonas tunicata D2
7 reactions and 8 genes.
The model file names no subsystems; reactions are grouped by the subsystem or pathway that their identifiers have in BiGG, VMH, KEGG or MetaCyc, so a group may be only a fragment of its pathway.

- Isocitrate → Glyoxylate + Succinate in the cytosol. Isocitrate lyase (EC 4.1.3.1), encoded by WP_009836519.1.
- Acetyl-CoA + Glyoxylate + H2O → CoA + H+ + L-Malate in the cytosol. Malate synthase (EC 2.3.3.9), encoded by WP_009836518.1.
- L-Malate + NAD+ → CO2 + NADH + Pyruvate in the cytosol. Malic enzyme (NAD) (EC 1.1.1.39), encoded by WP_009839896.1 or WP_009840548.1.
- H2O + Diphosphate → H+ + 2 Phosphate in the cytosol. Inorganic diphosphatase (EC 3.6.1.1), encoded by WP_009837622.1 or WP_040644180.1.
- H2O + Inorganic triphosphate → H+ + Phosphate + Diphosphate in the cytosol. Inorganic triphosphatase (EC 3.6.1.25), encoded by WP_009837622.1.
- CO2 + H2O + Phosphoenolpyruvate → H+ + Oxaloacetate + Phosphate in the cytosol. Phosphoenolpyruvate carboxylase (EC 4.1.1.31), encoded by WP_009836799.1.
- ATP + Oxaloacetate → ADP + CO2 + Phosphoenolpyruvate in the cytosol. Phosphoenolpyruvate carboxykinase (EC 4.1.1.49), encoded by WP_009840600.1.